RNA degradation - Alysiella crassa
KEGG pathway acrs03018
Organism: Alysiella crassa (Prokaryotes > Bacteria > Betaproteobacteria > Alysiella)
Genes are placed on KEGG's reference pathway by orthology. The organism may not use every step.
Class: Genetic Information Processing > Folding, sorting and degradation

[Genes]
* LVJ80_07310: RNA pyrophosphohydrolase [K08311; EC 3.6.1.-]
* LVJ80_07630: RNA pyrophosphohydrolase [K08311; EC 3.6.1.-]
* LVJ80_14005: Rne/Rng family ribonuclease [K08300; EC 3.1.26.12]
* LVJ80_01610: DEAD/DEAH box helicase [K11927; EC 5.6.2.7]
* LVJ80_00450: RecQ family ATP-dependent DNA helicase [K03654; EC 5.6.2.4]
* recQ (LVJ80_03270): DNA helicase RecQ [K03654; EC 5.6.2.4]
* rho (LVJ80_13770): transcription termination factor Rho [K03628]
* dnaK (LVJ80_00370): molecular chaperone DnaK [K04043]
* groL (LVJ80_07425): chaperonin GroEL [K04077; EC 5.6.1.7]
* groL (LVJ80_07755): chaperonin GroEL [K04077; EC 5.6.1.7]
* hfq (LVJ80_05320): RNA chaperone Hfq [K03666]
* ppk1 (LVJ80_12630): polyphosphate kinase 1 [K00937; EC 2.7.4.1]
